# Ubiquinone and other terpenoid-quinone biosynthesis - Pseudonocardia autotrophica
KEGG pathway paut00130
Organism: Pseudonocardia autotrophica (Prokaryotes > Bacteria > Actinomycetota > Pseudonocardia)
Genes are placed on KEGG's reference pathway by orthology. The organism may not use every step.
Class: Metabolism > Metabolism of cofactors and vitamins

Menaquinone biosynthesis, chorismate (+ polyprenyl-PP) => menaquinol (module M00116, partly present)
1. Chorismate <=> Isochorismate (R01717, EC 5.4.4.2). Catalysed by isochorismate synthase: dhbC (Pdca_23630); menaquinone-specific isochorismate synthase: Pdca_59960.
2. Isochorismate => 2-Succinyl-5-enolpyruvyl-6-hydroxy-3-cyclohexene-1-carboxylate. Isochorismate + 2-Oxoglutarate <=> 2-Succinyl-5-enolpyruvyl-6-hydroxy-3-cyclohexene-1-carboxylate + CO2 (R08165, EC 2.2.1.9). Catalysed by 2-succinyl-5-enolpyruvyl-6-hydroxy-3-cyclohexene-1-carboxylate synthase: menD_1 (Pdca_37480), menD_2 (Pdca_60140).
3. 2-Succinyl-5-enolpyruvyl-6-hydroxy-3-cyclohexene-1-carboxylate => (1R,6R)-6-Hydroxy-2-succinylcyclohexa-2,4-diene-1-carboxylate. Reaction R08166. No gene is listed for this step.
4. (1R,6R)-6-Hydroxy-2-succinylcyclohexa-2,4-diene-1-carboxylate => 2-Succinylbenzoate. 2-Succinylbenzoate + H2O <=> (1R,6R)-6-Hydroxy-2-succinylcyclohexa-2,4-diene-1-carboxylate (R04031, EC 4.2.1.113). Catalysed by o-succinylbenzoate synthase: menC (Pdca_17410).
5. 2-Succinylbenzoate => 2-Succinylbenzoyl-CoA. ATP + 2-Succinylbenzoate + CoA <=> AMP + Diphosphate + 2-Succinylbenzoyl-CoA (R04030, EC 6.2.1.26). Catalysed by o-succinylbenzoate---CoA ligase: menE (Pdca_60370).
6. 2-Succinylbenzoyl-CoA <=> 1,4-Dihydroxy-2-naphthoyl-CoA. 2-Succinylbenzoyl-CoA <=> 1,4-Dihydroxy-2-naphthoyl-CoA + H2O (R07263, EC 4.1.3.36). Catalysed by naphthoate synthase: menB_2 (Pdca_39680), menB_3 (Pdca_60350).
7. 1,4-Dihydroxy-2-naphthoyl-CoA => 1,4-Dihydroxy-2-naphthoate. Reaction R07262. No gene is listed for this step.
8. 1,4-Dihydroxy-2-naphthoate + all-trans-Polyprenyl diphosphate => Demethylmenaquinol. all-trans-Polyprenyl diphosphate + 1,4-Dihydroxy-2-naphthoate <=> Demethylmenaquinol + Diphosphate + CO2 (R10757, EC 2.5.1.74). Catalysed by 1,4-dihydroxy-2-naphthoate polyprenyltransferase: menA (Pdca_60390).
9. Demethylmenaquinol => Menaquinol. Demethylmenaquinol + S-Adenosyl-L-methionine <=> Menaquinol + S-Adenosyl-L-homocysteine (R09736, EC 2.1.1.163). Catalysed by demethylmenaquinone methyltransferase / 2-methoxy-6-polyprenyl-1,4-benzoquinol methylase: menG (Pdca_59910).

Further reactions
2-Methoxy-6-all-trans-polyprenyl-1,4-benzoquinol => 5-Methoxy-2-methyl-3-(all-trans-polyprenyl)benzene-1,4-diol. S-Adenosyl-L-methionine + 2-Methoxy-6-all-trans-polyprenyl-1,4-benzoquinol <=> S-Adenosyl-L-homocysteine + 5-Methoxy-2-methyl-3-(all-trans-polyprenyl)benzene-1,4-diol (R09737, EC 2.1.1.201). Catalysed by demethylmenaquinone methyltransferase / 2-methoxy-6-polyprenyl-1,4-benzoquinol methylase: menG.
4-Hydroxy-3-polyprenylbenzoate => 2-Polyprenylphenol. 2-Polyprenylphenol + CO2 <=> 4-Hydroxy-3-polyprenylbenzoate (R04985, EC 4.1.1.98). Catalysed by flavin prenyltransferase: ubiX (Pdca_67660).
Phylloquinone => Phylloquinol. Phylloquinone + NADH + H+ <=> Phylloquinol + NAD+ (R03816, EC 1.6.5.2). Catalysed by NAD(P)H dehydrogenase (quinone): Pdca_38110; NAD(P)H dehydrogenase (quinone): wrbA_1 (Pdca_63450), wrbA_2 (Pdca_66730).
Menaquinone => Menaquinol. Menaquinone + H+ + NADH <=> Menaquinol + NAD+ (R02964, EC 1.6.5.2). Catalysed by NAD(P)H dehydrogenase (quinone): Pdca_38110; NAD(P)H dehydrogenase (quinone): wrbA_1, wrbA_2.
3-(4-Hydroxyphenyl)pyruvate => Homogentisate. 3-(4-Hydroxyphenyl)pyruvate + Oxygen <=> Homogentisate + CO2 (R02521, EC 1.13.11.27). Catalysed by 4-hydroxyphenylpyruvate dioxygenase: Pdca_63030.
2-Polyprenyl-6-methoxy-1,4-benzoquinone + S-Adenosyl-L-methionine <=> 2-Polyprenyl-3-methyl-6-methoxy-1,4-benzoquinone + S-Adenosyl-L-homocysteine (R08774). Catalysed by demethylmenaquinone methyltransferase / 2-methoxy-6-polyprenyl-1,4-benzoquinol methylase: menG.
